Fe-Mo cofactor biosynthesis in Candidatus Methanodesulfokora washburnensis

Class: Cofactor biosynthesis. Proteins placed by automatic annotation (unreviewed entries).

Other members. Genes: D6D85_12330 (A0A3R9X191)
